Pyruvate oxidation in Limihaloglobus sulfuriphilus SM-Chi-D1

Genome GCF_001999965.1 (Planctomycetota); 7 of 10 orthologous groups present.

- AcoB, Pyruvate/2-oxoglutarate/acetoin dehydrogenase complex, dehydrogenase (E1) component, beta subunit (COG0022; EC 1.2.4.1): SMSP2_RS00575 (WP_222566376.1, 327 aa), SMSP2_RS14640 (WP_146684759.1, 747 aa)
  N(6)-[(R)-lipoyl]-L-lysyl-[protein] + pyruvate + H(+) = N(6)-[(R)-S(8)-acetyldihydrolipoyl]-L-lysyl-[protein] + CO2
- AceF, Pyruvate/2-oxoglutarate dehydrogenase complex, dihydrolipoamide acyltransferase (E2) component (COG0508; EC 2.3.1.12): SMSP2_RS00580 (WP_222566377.1, 438 aa), SMSP2_RS14635 (WP_146684758.1, 537 aa)
  N(6)-[(R)-dihydrolipoyl]-L-lysyl-[protein] + acetyl-CoA = N(6)-[(R)-S(8)-acetyldihydrolipoyl]-L-lysyl-[protein] + CoA
- PorA, Pyruvate:ferredoxin oxidoreductase or related 2-oxoacid:ferredoxin oxidoreductase, alpha subunit (COG0674; EC 1.2.7.1): SMSP2_RS06000 (WP_146683088.1, 350 aa), SMSP2_RS13295 (WP_146684523.1, 1182 aa)
  2 oxidized [2Fe-2S]-[ferredoxin] + pyruvate + CoA = 2 reduced [2Fe-2S]-[ferredoxin] + acetyl-CoA + CO2 + H(+)
- PorB, Pyruvate:ferredoxin oxidoreductase or related 2-oxoacid:ferredoxin oxidoreductase, beta subunit (COG1013; EC 1.2.7.1): SMSP2_RS05995 (WP_146683087.1, 480 aa), SMSP2_RS13295 (WP_146684523.1, 1182 aa)
  2 oxidized [2Fe-2S]-[ferredoxin] + pyruvate + CoA = 2 reduced [2Fe-2S]-[ferredoxin] + acetyl-CoA + CO2 + H(+)
- PorG, Pyruvate:ferredoxin oxidoreductase or related 2-oxoacid:ferredoxin oxidoreductase, gamma subunit (COG1014; EC 1.2.7.1): SMSP2_RS05995 (WP_146683087.1, 480 aa), SMSP2_RS11240 (WP_146684111.1, 194 aa), SMSP2_RS13295 (WP_146684523.1, 1182 aa)
  2 oxidized [2Fe-2S]-[ferredoxin] + pyruvate + CoA = 2 reduced [2Fe-2S]-[ferredoxin] + acetyl-CoA + CO2 + H(+)
- AcoA, TPP-dependent pyruvate or acetoin dehydrogenase subunit alpha (COG1071; EC 1.2.4.1): SMSP2_RS00570 (WP_146682089.1, 325 aa), SMSP2_RS14640 (WP_146684759.1, 747 aa)
  N(6)-[(R)-lipoyl]-L-lysyl-[protein] + pyruvate + H(+) = N(6)-[(R)-S(8)-acetyldihydrolipoyl]-L-lysyl-[protein] + CO2
- PflD, Pyruvate-formate lyase (COG1882; EC 2.3.1.54): SMSP2_RS11445 (WP_146684182.1, 818 aa)
  formate + acetyl-CoA = pyruvate + CoA
Not found in this genome: PorD (COG1144), AceE (COG2609), PDC1 (COG3961)
